# Pyrimidine metabolism - Providencia stuartii MRSN 2154
KEGG pathway psi00240
Organism: Providencia stuartii MRSN 2154 (Prokaryotes > Bacteria > Enterobacteria > Providencia)
Projected from a reference pathway through KEGG orthologs, so not all of it need apply to this organism.
Class: Metabolism > Nucleotide metabolism

De novo pyrimidine biosynthesis, glutamine (+ PRPP) => UMP (module M00051, complete in this genome):
Step 1: L-Glutamine => Carbamoyl phosphate. 2 ATP + L-Glutamine + HCO3- + H2O <=> 2 ADP + Orthophosphate + L-Glutamate + Carbamoyl phosphate (R00575, EC 6.3.5.5). Catalysed by carbamoyl-phosphate synthase large subunit: carB (S70_07065); carbamoyl-phosphate synthase small subunit: S70_07070.
Step 2: Carbamoyl phosphate => N-Carbamoyl-L-aspartate. Carbamoyl phosphate + L-Aspartate <=> Orthophosphate + N-Carbamoyl-L-aspartate (R01397, EC 2.1.3.2). Catalysed by aspartate carbamoyltransferase catalytic subunit: pyrB (S70_12355); aspartate carbamoyltransferase regulatory subunit: S70_12350.
Step 3: N-Carbamoyl-L-aspartate <=> (S)-Dihydroorotate. (S)-Dihydroorotate + H2O <=> N-Carbamoyl-L-aspartate (R01993, EC 3.5.2.3). Catalysed by dihydroorotase: S70_14240, S70_17810.
Step 4: (S)-Dihydroorotate <=> Orotate. (S)-Dihydroorotate + Quinone <=> Orotate + Hydroquinone (R01868, EC 1.3.5.2). Catalysed by dihydroorotate dehydrogenase: S70_17240.
Step 5: Orotate + 5-Phospho-alpha-D-ribose 1-diphosphate <=> Orotidine 5'-phosphate. Orotidine 5'-phosphate + Diphosphate <=> Orotate + 5-Phospho-alpha-D-ribose 1-diphosphate (R01870, EC 2.4.2.10). Catalysed by orotate phosphoribosyltransferase: pyrE (S70_10730).
Step 6: Orotidine 5'-phosphate => UMP. Orotidine 5'-phosphate <=> UMP + CO2 (R00965, EC 4.1.1.23). Catalysed by orotidine-5'-phosphate decarboxylase: S70_00415.

Pyrimidine deoxyribonucleotide biosynthesis, UDP => dTTP (module M00938, complete in this genome):
Step 1: UDP => dUDP. dUDP + Thioredoxin disulfide + H2O <=> Thioredoxin + UDP (R02018, EC 1.17.4.1). Catalysed by ribonucleoside-diphosphate reductase alpha chain: S70_02265, S70_15295; ribonucleoside-diphosphate reductase beta chain: nrdB (S70_02270), S70_15290.
Step 2: dUDP <=> dUTP. ATP + dUDP <=> ADP + dUTP (R02331, EC 2.7.4.6). Catalysed by nucleoside-diphosphate kinase: S70_02955.
Step 3: dUTP => dUMP. dUTP + H2O <=> dUMP + Diphosphate (R02100, EC 3.6.1.23). Catalysed by dUTP diphosphatase: dut (S70_10740).
Step 4: dUMP => dTMP. dUMP + 5,10-Methylenetetrahydrofolate <=> Dihydrofolate + dTMP (R02101, EC 2.1.1.45). Catalysed by thymidylate synthase: thyA (S70_14860).
Step 5: dTMP => dTDP. ATP + dTMP <=> ADP + dTDP (R02094, EC 2.7.4.9). Catalysed by dTMP kinase: tmk (S70_01635).
Step 6: dTDP <=> dTTP. ATP + dTDP <=> ADP + dTTP (R02093, EC 2.7.4.6). Catalysed by nucleoside-diphosphate kinase: S70_02955.

Pyrimidine ribonucleotide biosynthesis, UMP => UDP/UTP,CDP/CTP (module M00052, complete in this genome):
Step 1: UMP <=> UDP. ATP + UMP <=> ADP + UDP (R00158, EC 2.7.4.22). Catalysed by uridylate kinase: pyrH (S70_15025).
Step 2: UDP <=> UTP. ATP + UDP <=> ADP + UTP (R00156, EC 2.7.4.6). Catalysed by nucleoside-diphosphate kinase: S70_02955.
Step 3: UTP => CTP. ATP + UTP + Ammonia <=> ADP + Orthophosphate + CTP (R00571, EC 6.3.4.2). Catalysed by CTP synthase: pyrG (S70_05015). Alternatively: ATP + UTP + L-Glutamine + H2O <=> ADP + Orthophosphate + CTP + L-Glutamate (R00573, EC 6.3.4.2). Catalysed by CTP synthase: pyrG.
Step 4: CTP <=> CDP. ATP + CDP <=> ADP + CTP (R00570, EC 2.7.4.6). Catalysed by nucleoside-diphosphate kinase: S70_02955.

Deoxyribonucleotide biosynthesis, ADP/GDP/CDP/UDP => dATP/dGTP/dCTP/dUTP (module M00053, complete in this genome):
Step 1: ADP => dADP. dADP + Thioredoxin disulfide + H2O <=> Thioredoxin + ADP (R02017, EC 1.17.4.1). Catalysed by ribonucleoside-diphosphate reductase alpha chain: S70_02265, S70_15295; ribonucleoside-diphosphate reductase beta chain: nrdB, S70_15290.
Step 2: dADP => dATP. ATP + dADP <=> ADP + dATP (R01137, EC 2.7.4.6). Catalysed by nucleoside-diphosphate kinase: S70_02955.
Step 3: New starting compound: GDP => dGDP. dGDP + Thioredoxin disulfide + H2O <=> GDP + Thioredoxin (R02019, EC 1.17.4.1). Catalysed by ribonucleoside-diphosphate reductase alpha chain: S70_02265, S70_15295; ribonucleoside-diphosphate reductase beta chain: nrdB, S70_15290.
Step 4: dGDP => dGTP. ATP + dGDP <=> ADP + dGTP (R01857, EC 2.7.4.6). Catalysed by nucleoside-diphosphate kinase: S70_02955.
Step 5: New starting compound: CDP => dCDP. dCDP + Thioredoxin disulfide + H2O <=> Thioredoxin + CDP (R02024, EC 1.17.4.1). Catalysed by ribonucleoside-diphosphate reductase alpha chain: S70_02265, S70_15295; ribonucleoside-diphosphate reductase beta chain: nrdB, S70_15290.
Step 6: dCDP <=> dCTP. ATP + dCDP <=> ADP + dCTP (R02326, EC 2.7.4.6). Catalysed by nucleoside-diphosphate kinase: S70_02955.
Step 7: New starting compound: UDP => dUDP. Reaction R02018 (S70_02265, S70_15295, nrdB, S70_15290), as in step 1 of module M00938.
Step 8: dUDP <=> dUTP. Reaction R02331 (S70_02955), as in step 2 of module M00938.

Further reactions:
* 3-Ureidopropionate => beta-Alanine. 3-Ureidopropionate + H2O <=> beta-Alanine + CO2 + Ammonia (R00905, EC 3.5.1.6). Catalysed by beta-ureidopropionase / N-carbamoyl-L-amino-acid hydrolase: S70_19155.
* (R)-3-Ureidoisobutyrate => (R)-3-Amino-2-methylpropanoate. (R)-3-Ureidoisobutyrate + H2O <=> (R)-3-Amino-2-methylpropanoate + CO2 + Ammonia (R04666, EC 3.5.1.6). Catalysed by beta-ureidopropionase / N-carbamoyl-L-amino-acid hydrolase: S70_19155.
* 3-Oxopropanoate => 3-Hydroxypropanoate. 3-Hydroxypropanoate + NADP+ <=> 3-Oxopropanoate + NADPH + H+ (R09289, EC 1.1.1.-). Catalysed by 3-hydroxy acid dehydrogenase / malonic semialdehyde reductase: S70_00285.
* Uracil => UMP. UMP + Diphosphate <=> Uracil + 5-Phospho-alpha-D-ribose 1-diphosphate (R00966, EC 2.4.2.9). Catalysed by uracil phosphoribosyltransferase: S70_01215.
* UMP => Uridine. UMP + H2O <=> Uridine + Orthophosphate (R00963, EC 3.1.3.5). Catalysed by 5'/3'-nucleotidase: surE (S70_05615); 5'-nucleotidase / UDP-sugar diphosphatase: ushA (S70_04885).
* Uridine => UMP. ATP + Uridine <=> ADP + UMP (R00964, EC 2.7.1.48). Catalysed by uridine kinase: S70_16250.
* UMP => Uracil. UMP + H2O <=> Uracil + D-Ribose 5-phosphate (R12955, EC 3.2.2.10). Catalysed by pyrimidine/purine-5'-nucleotide nucleosidase: S70_14960.
* Uridine => UMP. UTP + Uridine <=> UDP + UMP (R00967). Catalysed by uridine kinase: S70_16250.
* Uridine => UMP. GTP + Uridine <=> GDP + UMP (R00968, EC 2.7.1.48). Catalysed by uridine kinase: S70_16250.
* Uridine => UMP. ITP + Uridine <=> IDP + UMP (R00970). Catalysed by uridine kinase: S70_16250.
* Uridine => Uracil. Uridine + H2O <=> Uracil + D-Ribose (R01080, EC 3.2.2.3). Catalysed by inosine/uridine nucleosidase: S70_07620, S70_07980.
* Uridine <=> Uracil. Uridine + Orthophosphate <=> Uracil + alpha-D-Ribose 1-phosphate (R01876, EC 2.4.2.3). Catalysed by uridine phosphorylase: S70_07770.
* Uridine => UMP. dGTP + Uridine <=> dGDP + UMP (R01880). Catalysed by uridine kinase: S70_16250.
* Uridine => UMP. dTTP + Uridine <=> dTDP + UMP (R02097). Catalysed by uridine kinase: S70_16250.
* Uridine => UMP. dCTP + Uridine <=> dCDP + UMP (R02327). Catalysed by uridine kinase: S70_16250.
* Uridine => UMP. dUTP + Uridine <=> dUDP + UMP (R02332). Catalysed by uridine kinase: S70_16250.
* dUMP => dUDP. ATP + dUMP <=> ADP + dUDP (R02098, EC 2.7.4.9). Catalysed by dTMP kinase: tmk.
* dUMP => Deoxyuridine. dUMP + H2O <=> Deoxyuridine + Orthophosphate (R02102, EC 3.1.3.5, 3.1.3.89). Catalysed by 5'/3'-nucleotidase: surE; 5'-deoxynucleotidase: S70_02420; 5'-nucleotidase / UDP-sugar diphosphatase: ushA.
* Deoxyuridine => dUMP. ATP + Deoxyuridine <=> ADP + dUMP (R02099, EC 2.7.1.21). Catalysed by thymidine kinase: S70_00655.
* Deoxyuridine <=> Uracil. Deoxyuridine + Orthophosphate <=> Uracil + 2-Deoxy-D-ribose 1-phosphate (R02484, EC 2.4.2.3, 2.4.2.4). Catalysed by uridine phosphorylase: S70_07770; thymidine phosphorylase: S70_07420.
* dTMP => Thymidine. dTMP + H2O <=> Thymidine + Orthophosphate (R01569, EC 3.1.3.5, 3.1.3.89). Catalysed by 5'/3'-nucleotidase: surE; 5'-deoxynucleotidase: S70_02420; 5'-nucleotidase / UDP-sugar diphosphatase: ushA.
* Thymidine => dTMP. ATP + Thymidine <=> ADP + dTMP (R01567, EC 2.7.1.21). Catalysed by thymidine kinase: S70_00655.
* dTMP => Thymine. dTMP + H2O <=> Thymine + 2-Deoxy-D-ribose 1-phosphate (R12956, EC 3.2.2.10). Catalysed by pyrimidine/purine-5'-nucleotide nucleosidase: S70_14960.
* Thymidine <=> Thymine + 2-Deoxy-D-ribose 1-phosphate. Thymidine + Orthophosphate <=> Thymine + 2-Deoxy-D-ribose 1-phosphate (R01570, EC 2.4.2.4). Catalysed by thymidine phosphorylase: S70_07420.
* dTTP => dTMP. dTTP + H2O <=> dTMP + Diphosphate (R11323, EC 3.6.1.9, 3.6.1.-). Catalysed by nucleoside triphosphate diphosphatase: mazG (S70_05025); nucleoside triphosphate pyrophosphatase: S70_13965.
* UTP => UMP. UTP + H2O <=> UMP + Diphosphate (R00662, EC 3.6.1.9, 3.6.1.-). Catalysed by nucleoside triphosphate diphosphatase: mazG; nucleoside triphosphate pyrophosphatase: S70_13965.
* UTP => dUTP. UTP + Formate <=> dUTP + CO2 + H2O (R11635, EC 1.1.98.6). Catalysed by ribonucleoside-triphosphate reductase (formate): S70_12290.
* CTP => CMP. CTP + H2O <=> CMP + Diphosphate (R00515, EC 3.6.1.9, 3.6.1.-). Catalysed by nucleoside triphosphate diphosphatase: mazG; nucleoside triphosphate pyrophosphatase: S70_13965.
* CMP => Cytosine. CMP + H2O <=> Cytosine + D-Ribose 5-phosphate (R00510, EC 3.2.2.10). Catalysed by pyrimidine/purine-5'-nucleotide nucleosidase: S70_14960.
* Cytidine => CMP. ATP + Cytidine <=> ADP + CMP (R00513, EC 2.7.1.48). Catalysed by uridine kinase: S70_16250.
* CMP => Cytidine. CMP + H2O <=> Cytidine + Orthophosphate (R00511, EC 3.1.3.5). Catalysed by 5'/3'-nucleotidase: surE; 5'-nucleotidase / UDP-sugar diphosphatase: ushA.
* Cytidine => CMP. UTP + Cytidine <=> UDP + CMP (R00516). Catalysed by uridine kinase: S70_16250.
* CMP <=> CDP. ATP + CMP <=> ADP + CDP (R00512, EC 2.7.4.25). Catalysed by CMP/dCMP kinase: cmk (S70_17120).
* dCMP => Deoxycytidine. dCMP + H2O <=> Deoxycytidine + Orthophosphate (R01664, EC 3.1.3.5, 3.1.3.89). Catalysed by 5'/3'-nucleotidase: surE; 5'-deoxynucleotidase: S70_02420; 5'-nucleotidase / UDP-sugar diphosphatase: ushA.
* dCMP <=> dCDP. ATP + dCMP <=> ADP + dCDP (R01665, EC 2.7.4.25). Catalysed by CMP/dCMP kinase: cmk.
* 2'-Deoxy-5-hydroxymethylcytidine-5'-diphosphate => 2'-Deoxy-5-hydroxymethylcytidine-5'-triphosphate. 2'-Deoxy-5-hydroxymethylcytidine-5'-diphosphate + ATP <=> 2'-Deoxy-5-hydroxymethylcytidine-5'-triphosphate + ADP (R00139, EC 2.7.4.6). Catalysed by nucleoside-diphosphate kinase: S70_02955.
* Deoxycytidine => Deoxyuridine. Deoxycytidine + H2O <=> Deoxyuridine + Ammonia (R02485, EC 3.5.4.5). Catalysed by cytidine deaminase: S70_16180, S70_20760.
* dCTP => dUTP. dCTP + H2O <=> dUTP + Ammonia (R02325, EC 3.5.4.13). Catalysed by dCTP deaminase: dcd (S70_16255).
* Cytidine => CMP. GTP + Cytidine <=> GDP + CMP (R00517, EC 2.7.1.48). Catalysed by uridine kinase: S70_16250.
* Cytidine => CMP. dATP + Cytidine <=> dADP + CMP (R01548). Catalysed by uridine kinase: S70_16250.
* Cytidine => Uridine. Cytidine + H2O <=> Uridine + Ammonia (R01878, EC 3.5.4.5). Catalysed by cytidine deaminase: S70_16180, S70_20760.
* Cytidine => CMP. dGTP + Cytidine <=> dGDP + CMP (R02091). Catalysed by uridine kinase: S70_16250.
* Cytidine => CMP. dCTP + Cytidine <=> dCDP + CMP (R02371). Catalysed by uridine kinase: S70_16250.
* Cytidine => CMP. dUTP + Cytidine <=> dUDP + CMP (R02372). Catalysed by uridine kinase: S70_16250.
* CTP => dCTP. CTP + Formate <=> dCTP + CO2 + H2O (R11636, EC 1.1.98.6). Catalysed by ribonucleoside-triphosphate reductase (formate): S70_12290.
* 2',3'-Cyclic UMP => 3'-UMP. 2',3'-Cyclic UMP + H2O <=> 3'-UMP (R03538, EC 3.1.4.16). Catalysed by 2',3'-cyclic-nucleotide 2'-phosphodiesterase / 3'-nucleotidase: cpdB (S70_07005), cpdB (S70_12380).
* 3'-UMP => Uridine. 3'-UMP + H2O <=> Uridine + Orthophosphate (R01877, EC 3.1.3.6). Catalysed by 2',3'-cyclic-nucleotide 2'-phosphodiesterase / 3'-nucleotidase: cpdB; 5'/3'-nucleotidase: surE.
* 2',3'-Cyclic CMP => 3'-CMP. 2',3'-Cyclic CMP + H2O <=> 3'-CMP (R03929, EC 3.1.4.16). Catalysed by 2',3'-cyclic-nucleotide 2'-phosphodiesterase / 3'-nucleotidase: cpdB.
* 3'-CMP => Cytidine. 3'-CMP + H2O <=> Cytidine + Orthophosphate (R02370, EC 3.1.3.6). Catalysed by 2',3'-cyclic-nucleotide 2'-phosphodiesterase / 3'-nucleotidase: cpdB; 5'/3'-nucleotidase: surE.

Compounds on the reference map, across all species:
UDP; DNA; RNA; CMP; CTP; L-Glutamine; UTP; Urea; beta-Alanine; UMP; Uracil; CDP; 5-Phospho-alpha-D-ribose 1-diphosphate; Carbamoyl phosphate; Thymine; Thymidine; 3-Oxopropanoate; dCMP; Orotate; Uridine; (S)-Dihydroorotate; dTDP; dTMP; dUMP; Cytosine; Malonate; 5,6-Dihydrouracil; N-Carbamoyl-L-aspartate; dCTP; dTTP; dUTP; Cytidine; Deoxyuridine; 2-Deoxy-D-ribose 1-phosphate; dCDP; Barbiturate; Deoxycytidine; 3',5'-Cyclic CMP; 3-Hydroxypropanoate; Orotidine 5'-phosphate; Pseudouridine 5'-phosphate; (R)-3-Amino-2-methylpropanoate; dUDP; 3'-UMP; Carbamate; Pseudouridine; Methylmalonate; 2',3'-Cyclic CMP; 2',3'-Cyclic UMP; 5-Methylcytosine; 3-Ureidopropionate; 5-Hydroxymethyldeoxycytidylate; 5-Methylbarbiturate; 3'-CMP; P1,P4-Bis(5'-uridyl) tetraphosphate; 2'-Deoxy-5-hydroxymethylcytidine-5'-diphosphate; 2'-Deoxy-5-hydroxymethylcytidine-5'-triphosphate; 3-Oxo-3-ureidopropanoate; (Z)-3-Ureidoacrylate peracid; (Z)-3-Peroxyaminoacrylate; Aminoacrylate; Ureidoacrylate; 3-Oxo-3-ureidoisobutyrate; (R)-5,6-Dihydrothymine; (R)-3-Ureidoisobutyrate; 3',5'-Cyclic UMP

Modules complete in this genome:
* De novo pyrimidine biosynthesis, glutamine (+ PRPP) => UMP (M00051)
* Pyrimidine ribonucleotide biosynthesis, UMP => UDP/UTP,CDP/CTP (M00052)
* Deoxyribonucleotide biosynthesis, ADP/GDP/CDP/UDP => dATP/dGTP/dCTP/dUTP (M00053)
* Pyrimidine deoxyribonucleotide biosynthesis, UDP => dTTP (M00938)

Related pathways:
* Pentose phosphate pathway; Arginine biosynthesis; Alanine, aspartate and glutamate metabolism; Valine, leucine and isoleucine degradation; beta-Alanine metabolism
